Protein lipoylation via exogenous pathway in Bizionia argentinensis JUB59

Class: Protein modification. Proteins placed by automatic annotation (unreviewed entries).

Sub-pathway: protein N(6)-(lipoyl)lysine from lipoate
Step 1 of 2: lipoate--protein ligase (EC 6.3.1.20). Genes: BZARG_2072 (G2EFD8)
  L-lysyl-[lipoyl-carrier protein] + (R)-lipoate + ATP = N(6)-[(R)-lipoyl]-L-lysyl-[lipoyl-carrier protein] + AMP + diphosphate + H(+) [RHEA:49288]
